Alternate Carbon Metabolism in Caloramator quimbayensis USBA 833
Subsystem of EMBL GEMs Caloramator quimbayensis USBA 833, a genome-scale metabolic model of Caloramator quimbayensis USBA 833. It holds 78 reactions and 77 genes.
The model file names no subsystems; reactions are grouped by the subsystem or pathway that their identifiers have in BiGG, VMH, KEGG or MetaCyc, so a group may be only a fragment of its pathway.

- H2O + 2-Hydroxyhepta-2-4-dienedioate => 2,4-Dihydroxyhept-2-enedioate in the cytosol. 2hh24dd hydratase, no gene assigned.
- 2,4-Dihydroxyhept-2-enedioate => Pyruvate + Succinic semialdehyde in the cytosol. 2,4-dihydroxyhept-2-ene-1,7-dioic acid aldolase (EC 4.1.2.52), no gene assigned.
- 5-Dehydro-D-gluconate + H+ + Nicotinamide adenine dinucleotide phosphate - reduced <=> D-Gluconate + Nicotinamide adenine dinucleotide phosphate in the cytosol. 5-dehydro-D-gluconate reductase (EC 1.1.1.69), encoded by WP_078695309.1.
- Arbutin 6-phosphate + H2O => D-Glucose 6-phosphate + Hydroquinone in the cytosol. Arbutin 6-phosphate glucohydrolase (EC 3.2.1.86), encoded by WP_078696657.1.
- D-Glucose 1-phosphate <=> D-Glucose 6-phosphate in the cytosol. Phosphoglucomutase (EC 5.4.2.5), encoded by WP_078696116.1 or WP_078696966.1.
- N-acetylmuramate 6-phosphate + H2O => N-Acetyl-D-glucosamine 6-phosphate + D-Lactate in the cytosol. N-acetylmuramate 6-phosphate hydrolase (EC 4.2.1.126), encoded by WP_078697157.1.
- N-Acetyl-D-glucosamine 6-phosphate + H2O => Acetate + D-Glucosamine 6-phosphate in the cytosol. N-acetylglucosamine-6-phosphate deacetylase (EC 3.5.1.25), encoded by WP_078695113.1.
- D-Glucosamine 6-phosphate + H2O => D-Fructose 6-phosphate + Ammonium in the cytosol. Glucosamine-6-phosphate deaminase (EC 3.5.99.6), encoded by WP_078695186.1 or WP_078695443.1.
- D-Fructose 6-phosphate + H2O => D-Fructose + Phosphate in the cytosol. D-fructose 6-phosphate phosphatase, encoded by WP_078697032.1.
- ATP + D-Fructose => ADP + D-Fructose 6-phosphate + H+ in the cytosol. Hexokinase (D-fructose:ATP) (EC 2.7.1.4), encoded by WP_078696658.1 or WP_078697163.1 or WP_078697219.1.
- D-Mannose 6-phosphate <=> D-Fructose 6-phosphate in the cytosol. Mannose-6-phosphate isomerase (EC 5.3.1.8), encoded by WP_078695253.1 or WP_078696508.1.
- D-Glucose <=> D-Fructose in the cytosol. Xylose isomerase (EC 5.3.1.5), encoded by WP_078695718.1.
- N-Acetyl-D-mannosamine 6-phosphate <=> N-Acetyl-D-glucosamine 6-phosphate in the cytosol. N-acetylmannosamine 6-phosphate epimerase (EC 5.1.3.9), no gene assigned.
- Methanol + Nicotinamide adenine dinucleotide <=> Formaldehyde + H+ + Nicotinamide adenine dinucleotide - reduced in the cytosol. Alcohol dehydrogenase (methanol) (EC 1.1.1.244), encoded by WP_078696007.1.
- D-Glyceraldehyde + H+ + Nicotinamide adenine dinucleotide - reduced <=> Glycerol + Nicotinamide adenine dinucleotide in the cytosol. Alcohol dehydrogenase (glycerol) (EC 1.1.1.72), encoded by WP_078696007.1.
- ATP + Glycerol => ADP + Glycerol 3-phosphate + H+ in the cytosol. Glycerol kinase (EC 2.7.1.30), encoded by WP_078697743.1.
- Glycerol 3-phosphate + Nicotinamide adenine dinucleotide phosphate <=> Dihydroxyacetone phosphate + H+ + Nicotinamide adenine dinucleotide phosphate - reduced in the cytosol. Glycerol-3-phosphate dehydrogenase (NADP) (EC 1.1.1.94), encoded by WP_078695924.1.
- Dihydroxyacetone phosphate + H2O => Dihydroxyacetone + Phosphate in the cytosol. Alkaline phosphatase (EC 3.1.3.2), encoded by WP_078697637.1.
- D-Tagatose 1,6-biphosphate <=> Dihydroxyacetone phosphate + Glyceraldehyde 3-phosphate in the cytosol. Tagatose-bisphosphate aldolase (EC 4.1.2.40), no gene assigned.
- Glycerol 3-phosphate + H2O => Glycerol + Phosphate in the cytosol. Glycerol-3-phosphatase (EC 3.1.3.21), encoded by WP_078697032.1.
- Nicotinamide adenine dinucleotide + Butanol <=> Butanal + H+ + Nicotinamide adenine dinucleotide - reduced in the cytosol. Alcohol dehydrogenase (butanol) (EC 1.1.1, 1.1.1.-), encoded by WP_078696007.1 or WP_078697619.1.
- Allantoate + 2 H+ + 2 H2O => CO2 + 2 Ammonium + (-)-Ureidoglycolate in the cytosol. Allantoate amidohydrolase (EC 3.5.3.9), no gene assigned.
- D-Altronate => 2-Dehydro-3-deoxy-D-gluconate + H2O in the cytosol. Altronate hydrolase (EC 4.2.1.7), encoded by WP_078697046.1.
- 2-Dehydro-3-deoxy-D-gluconate + ATP => 2-Dehydro-3-deoxy-D-gluconate 6-phosphate + ADP + H+ in the cytosol. 2-dehydro-3-deoxygluconokinase (EC 2.7.1.45), encoded by WP_078695233.1 or WP_078697048.1.
- N-Acetyl-D-mannosamine + ATP => N-Acetyl-D-mannosamine 6-phosphate + ADP + H+ in the cytosol. N-acetyl-D-mannosamine kinase (EC 2.7.1.60), encoded by WP_078697899.1.
- D Arabinose <=> D-Ribulose in the cytosol. L-fucose isomerase (EC 5.3.1.3), encoded by WP_078696254.1.
- L-Arginine + H2O => L-Citrulline + Ammonium in the cytosol. Arginine deiminase (EC 3.5.3.6), encoded by WP_078695607.1.
- L-ascorbate-6-phosphate + H2O => 3-keto-L-gulonate-6-phosphate + H+ in the cytosol. L-ascorbate 6-phosphate lactonase (EC 3.1.1.-), encoded by WP_078695078.1.
- 3-keto-L-gulonate-6-phosphate + H+ => CO2 + L-Xylulose 5-phosphate in the cytosol. 3-keto-L-gulonate 6-phosphate decarboxylase (EC 4.1.1.85), no gene assigned.
- L-Xylulose 5-phosphate => L-Ribulose 5-phosphate in the cytosol. L-xylulose 5-phosphate 3-epimerase (EC 5.1.3.22), encoded by WP_078695072.1 or WP_078695073.1.
- L-Ribulose 5-phosphate <=> D-Xylulose 5-phosphate in the cytosol. L-ribulose-phosphate 4-epimerase (EC 5.1.3.4), encoded by WP_078695072.1 or WP_078697533.1.
- H2O + 6pgg c => D-Glucose 6-phosphate + D-Glucose in the cytosol. 6-phospho-beta-glucosidase, encoded by WP_078696657.1.
- H2O + Cyclic diguanosine monophosphate => H+ + 5-Phosphoguanylyl(3->5)guanosine in the cytosol. 3,5-cyclic-nucleotide phosphodiesterase, encoded by WP_078695459.1 or WP_078695920.1 or WP_078696605.1 or WP_078697414.1 or WP_078697512.1.
- ATP + Deoxyribose => 2-Deoxy-D-ribose 5-phosphate + ADP + H+ in the cytosol. Deoxyribokinase (EC 2.7.1.15), encoded by WP_078695363.1 or WP_078697529.1.
- 2-Deoxy-D-ribose 5-phosphate => Acetaldehyde + Glyceraldehyde 3-phosphate in the cytosol. Deoxyribose-phosphate aldolase (EC 4.1.2.4), encoded by WP_078695896.1.
- 2-Deoxy-D-ribose 1-phosphate <=> 2-Deoxy-D-ribose 5-phosphate in the cytosol. Phosphopentomutase 2 (deoxyribose) (EC 5.4.2.7), encoded by WP_078695793.1.
- H2O + Sucrose 6-phosphate => D-Fructose + D-Glucose 6-phosphate in the cytosol. Beta-fructofuranosidase (EC 3.2.1.26), encoded by WP_078697146.1.
- ATP + D-Fructose 1-phosphate => ADP + D-Fructose 1,6-bisphosphate + H+ in the cytosol. Fructose-1-phosphate kinase (EC 2.7.1.56), encoded by WP_078696384.1 or WP_078697052.1.
- D-Galactarate => 5-Dehydro-4-deoxy-D-glucarate + H2O in the cytosol. Galactarate dehydratase (EC 4.2.1.42), encoded by WP_078696022.1.
- 5-Dehydro-4-deoxy-D-glucarate => 2-Hydroxy-3-oxopropanoate + Pyruvate in the cytosol. 5-dehydro-4-deoxyglucarate aldolase (EC 4.1.2.20), no gene assigned.
- 2-Hydroxy-3-oxopropanoate + H+ + Nicotinamide adenine dinucleotide - reduced <=> (R)-Glycerate + Nicotinamide adenine dinucleotide in the cytosol. Tartronate semialdehyde reductase (EC 1.1.1.60), encoded by WP_078696025.1.
- H2O + Melibiose => D-Galactose + D-Glucose in the cytosol. A-galactosidase (melibiose) (EC 3.2.1.22), encoded by WP_078695102.1 or WP_078695226.1 or WP_078696867.1 or WP_078697594.1.
- ATP + D-Galactose <=> ADP + Alpha-D-Galactose 1-phosphate + H+ in the cytosol. Galactokinase (EC 2.7.1.6), encoded by WP_078696930.1.
- Alpha-D-Galactose 1-phosphate + UDPglucose <=> D-Glucose 1-phosphate + UDPgalactose in the cytosol. UDPglucose--hexose-1-phosphate uridylyltransferase (EC 2.7.7.12), encoded by WP_078697148.1.
- UDPglucose <=> UDPgalactose in the cytosol. UDPglucose 4-epimerase (EC 5.1.3.2), encoded by WP_078695981.1 or WP_078696913.1 or WP_078697321.1.
- D-Glucarate => 5-Dehydro-4-deoxy-D-glucarate + H2O in the cytosol. Glucarate dehydratase (EC 4.2.1.40), encoded by WP_078696018.1.
- Galactitol 1-phosphate + Nicotinamide adenine dinucleotide <=> H+ + Nicotinamide adenine dinucleotide - reduced + D-Tagatose 6-phosphate in the cytosol. Galactitol-1-phosphate dehydrogenase (EC 1.1.1.251, 1.1.1.), no gene assigned.
- ATP + D-Tagatose 6-phosphate => ADP + H+ + D-Tagatose 1,6-biphosphate in the cytosol. Phosphofructokinase (EC 2.7.1.56), encoded by WP_078696408.1 or WP_078697554.1.
- D-Glucuronate <=> D-Fructuronate in the cytosol. Glucuronate isomerase (D-glucuronate) (EC 5.3.1.12), no gene assigned.
- D-Mannonate + Nicotinamide adenine dinucleotide <=> D-Fructuronate + H+ + Nicotinamide adenine dinucleotide - reduced in the cytosol. Mannonate oxidoreductase (EC 1.1.1.57), no gene assigned.
- D-Galacturonate <=> D-Tagaturonate in the cytosol. Glucuronate isomerase (D-galacturonate) (EC 5.3.1.12), no gene assigned.
- D-Altronate + Nicotinamide adenine dinucleotide <=> H+ + Nicotinamide adenine dinucleotide - reduced + D-Tagaturonate in the cytosol. Tagaturonate reductase (EC 1.1.1.58), encoded by WP_078697045.1.
- H+ + Hydroxypyruvate + Nicotinamide adenine dinucleotide - reduced => (R)-Glycerate + Nicotinamide adenine dinucleotide in the cytosol. Hydroxypyruvate reductase (NADH) (EC 1.1.1.81), encoded by WP_078695960.1 or WP_078697122.1.
- H+ + Hydroxypyruvate + Nicotinamide adenine dinucleotide phosphate - reduced => (R)-Glycerate + Nicotinamide adenine dinucleotide phosphate in the cytosol. Hydroxypyruvate reductase (NADPH) (EC 1.1.1.81), encoded by WP_078697122.1.
- Myo-Inositol + Nicotinamide adenine dinucleotide phosphate <=> H+ + Nicotinamide adenine dinucleotide phosphate - reduced + 2-Inosose in the cytosol. Ketoinositol reductase, encoded by WP_078696670.1.
- H2O + Lactose => D-Galactose + D-Glucose in the cytosol. B-galactosidase (EC 3.2.1.23), encoded by WP_078697623.1.
- H+ + L-Lactaldehyde + Nicotinamide adenine dinucleotide - reduced <=> (S)-Propane-1,2-diol + Nicotinamide adenine dinucleotide in the cytosol. Lacaldehyde reductase (S-propane-1,2-diol forming) (EC 1.1.1.77), encoded by WP_078696007.1.
- H2O + Maltoheptaose => D-Glucose + Maltohexaose in the cytosol. Maltodextrin glucosidase (maltoheptaose) (EC 3.2.1.20), encoded by WP_078695102.1 or WP_078695226.1.
- H2O + Maltohexaose => D-Glucose + Maltopentaose in the cytosol. Maltodextrin glucosidase (maltohexaose) (EC 3.2.1.20), encoded by WP_078695102.1 or WP_078695226.1.
- H2O + Maltopentaose => D-Glucose + Maltotetraose in the cytosol. Maltodextrin glucosidase (maltopentaose) (EC 3.2.1.74), encoded by WP_078695102.1 or WP_078695226.1.
- H2O + Maltotetraose => D-Glucose + Maltotriose in the cytosol. Maltodextrin glucosidase (maltotetraose), encoded by WP_078695102.1 or WP_078695226.1 or WP_078697642.1.
- H2O + Maltotriose => D-Glucose + Maltose in the cytosol. Maltodextrin glucosidase (maltotriose) (EC 3.2.1.20), encoded by WP_078695102.1 or WP_078695226.1 or WP_078697642.1.
- D-Mannonate => 2-Dehydro-3-deoxy-D-gluconate + H2O in the cytosol. D-mannonate hydrolyase (EC 4.2.1.8), encoded by WP_078695225.1.
- 2-Oxobutanoate + Coenzyme A => Formate + Propanoyl-CoA in the cytosol. 2-Oxobutanoate formate lyase (EC 2.3.1.54), encoded by (WP_078695162.1 and WP_078695163.1) or (WP_078695616.1 and WP_078695617.1) or (WP_078696005.1 and WP_078697639.1).
- 2-Oxobutanoate + Coenzyme A + Ferredoxin (oxidized form 4:2) <=> CO2 + H+ + Propanoyl-CoA + Ferredoxin (reduced form 4:2) in the cytosol. Pyruvate synthase, no gene assigned.
- Phosphate + Propanoyl-CoA => Coenzyme A + Propanoyl phosphate in the cytosol. Phosphate acetyltransferase (EC 2.3.1.8), encoded by WP_078696786.1.
- ADP + Propanoyl phosphate <=> ATP + Propionate (n-C3:0) in the cytosol. Propionate kinase (EC 2.7.2.15), encoded by WP_078696785.1.
- ATP + Coenzyme A + Propionate (n-C3:0) => ADP + Phosphate + Propanoyl-CoA in the cytosol. Acetate-CoA ligase (ADP-forming) (EC 6.2.1.13), no gene assigned.
- 2-Phosphoglycolate + H2O => Glycolate + Phosphate in the cytosol. Phosphoglycolate phosphatase (EC 3.1.3.18), encoded by WP_078695416.1 or WP_078696116.1.
- D-Mannose 1-phosphate <=> D-Mannose 6-phosphate in the cytosol. Phosphomannomutase (EC 5.4.2.8), encoded by WP_078696046.1 or WP_078697323.1.
- H2O + D-Mannose 6-phosphate => D-Mannose + Phosphate in the cytosol. Mannose 6-phosphate phosphatase, encoded by WP_078697032.1.
- ATP + D-Mannose => ADP + H+ + D-Mannose 6-phosphate in the cytosol. Hexokinase (D-mannose:ATP) (EC 2.7.1.7), encoded by WP_078697219.1.
- Alpha-D-Ribose 1-phosphate <=> Alpha-D-Ribose 5-phosphate in the cytosol. Phosphopentomutase (EC 5.4.2, 5.4.2.2, 5.4.2.7), encoded by WP_078695793.1 or WP_078697404.1.
- H2O + Alpha-D-Ribose 5-phosphate => Phosphate + D-Ribose in the cytosol. Ribose 5-phosphate phosphatase, encoded by WP_078697032.1.
- ATP + D-Ribose => ADP + H+ + Alpha-D-Ribose 5-phosphate in the cytosol. Ribokinase (EC 2.7.1.15), encoded by WP_078695363.1 or WP_078697529.1.
- H2O + Sucrose => D-Fructose + D-Glucose in the cytosol. Sucrose hydrolyzing enzyme (EC 3.2.1.48), encoded by WP_078697146.1.
- D-Xylose <=> D-Xylulose in the cytosol. Xylose isomerase (EC 5.3.1.5), encoded by WP_078695718.1.
- ATP + D-Xylulose => ADP + H+ + D-Xylulose 5-phosphate in the cytosol. Xylulokinase (EC 2.7.1.17), encoded by WP_078695720.1 or WP_078697534.1.

Genes: WP_078695309.1, WP_078696657.1, WP_078697157.1, WP_078695113.1, WP_078696007.1, WP_078697619.1, WP_078697637.1, WP_078697046.1, WP_078697899.1, WP_078696254.1, WP_078695607.1, WP_078695078.1, WP_078695459.1, WP_078695920.1, WP_078696605.1, WP_078697414.1, WP_078697512.1, WP_078695233.1, WP_078697048.1, WP_078695363.1, WP_078697529.1, WP_078695896.1, WP_078697032.1, WP_078697146.1, WP_078696384.1, WP_078697052.1, WP_078695924.1, WP_078695186.1, WP_078695443.1, WP_078696022.1, WP_078696930.1, WP_078695102.1, WP_078695226.1, WP_078696867.1, WP_078697594.1, WP_078696018.1, WP_078697743.1, WP_078697219.1, WP_078696658.1, WP_078697163.1, WP_078695960.1, WP_078697122.1, WP_078696670.1, WP_078697623.1, WP_078695253.1, WP_078696508.1, WP_078697642.1, WP_078695225.1, WP_078695162.1, WP_078695163.1, WP_078695616.1, WP_078695617.1, WP_078696005.1, WP_078697639.1, WP_078696408.1, WP_078697554.1, WP_078695416.1, WP_078696116.1, WP_078696966.1, WP_078696046.1, WP_078697323.1, WP_078696785.1, WP_078695793.1, WP_078697404.1, WP_078696786.1, WP_078695072.1, WP_078697533.1, WP_078697045.1, WP_078696025.1, WP_078695981.1, WP_078696913.1, WP_078697321.1, WP_078697148.1, WP_078695073.1, WP_078695718.1, WP_078695720.1, WP_078697534.1